A KEGG organism pathway
Organism: Oligella urethralis (Prokaryotes > Bacteria > Betaproteobacteria > Oligella)
Projected from a reference pathway through KEGG orthologs, so not all of it need apply to this organism.

[Reactions]
dTDP-glucose => dTDP-4-oxo-6-deoxy-D-glucose. dTDP-glucose <=> dTDP-4-oxo-6-deoxy-D-glucose + H2O (R06513, EC 4.2.1.46). Catalysed by dTDP-glucose 4,6-dehydratase: rfbB (CEQ07_00405).
(S)-4-Hydroxymandelate => 4-Hydroxyphenylglyoxylate. (S)-4-Hydroxymandelate + Oxygen <=> 4-Hydroxyphenylglyoxylate + Hydrogen peroxide (R06633, EC 1.1.3.46). Catalysed by 4-hydroxymandelate oxidase: CEQ07_08655.

This pathway is Biosynthesis of vancomycin group antibiotics - Oligella urethralis.
KEGG pathway our01055
Class: Metabolism > Metabolism of terpenoids and polyketides
